Gluconeogenesis in Helicobacter winghamensis

Class: Carbohydrate biosynthesis. Proteins placed by automatic annotation (unreviewed entries).

Member: pyruvate, water dikinase (EC 2.7.9.2). Genes: BCM31_01985 (A0A2N3PKT1)
  pyruvate + ATP + H2O = phosphoenolpyruvate + AMP + phosphate + 2 H(+) [RHEA:11364]
Member: glucose-6-phosphate isomerase (EC 5.3.1.9). Genes: pgi (BCM31_07360, A0A2N3PJZ2)
  alpha-D-glucose 6-phosphate = beta-D-fructose 6-phosphate [RHEA:11816]
Member: triose-phosphate isomerase (EC 5.3.1.1). Genes: tpiA (BCM31_03885, A0A2N3PIH9)
  D-glyceraldehyde 3-phosphate = dihydroxyacetone phosphate [RHEA:18585]
